Organism: Triticum turgidum
Source: MapMan bin assignment (PLAZA 5.0)

Isoamylase (2):
TRITD5Av1G152540, TRITD5Bv1G141610

Pullulanase (2):
TRITD7Av1G039520, TRITD7Bv1G013060

MapMan bin: Carbohydrate metabolism > starch metabolism > degradation > hydrolysis and phosphorolysis > starch-debranching activities
Identifier: 3.2.3.3.2
Parent bin: Carbohydrate metabolism > starch metabolism > degradation > hydrolysis and phosphorolysis
Child terms with annotated genes: Carbohydrate metabolism > starch metabolism > degradation > hydrolysis and phosphorolysis > starch-debranching activities > isoamylase (ISA3) (2); Carbohydrate metabolism > starch metabolism > degradation > hydrolysis and phosphorolysis > starch-debranching activities > pullulanase (PU1) (2)
